# Valine, leucine and isoleucine degradation - Hydrogenobaculum sp. Y04AAS1
KEGG pathway hya00280
Organism: Hydrogenobaculum sp. Y04AAS1 (Prokaryotes > Bacteria > Aquificota > Hydrogenobaculum)
Genes are placed on KEGG's reference pathway by orthology. The organism may not use every step.
Class: Metabolism > Amino acid metabolism

[Reactions]
L-Leucine <=> 4-Methyl-2-oxopentanoate. L-Leucine + 2-Oxoglutarate <=> 4-Methyl-2-oxopentanoate + L-Glutamate (R01090, EC 2.6.1.42). Catalysed by branched-chain amino acid aminotransferase: HY04AAS1_1366.
Enzyme N6-(dihydrolipoyl)lysine => Enzyme N6-(lipoyl)lysine. Enzyme N6-(dihydrolipoyl)lysine + NAD+ <=> Enzyme N6-(lipoyl)lysine + NADH + H+ (R07618, EC 1.8.1.4). Catalysed by dihydrolipoyl dehydrogenase: HY04AAS1_0328, HY04AAS1_1240.
(S)-3-Hydroxyisobutyrate <=> (S)-Methylmalonate semialdehyde. (S)-3-Hydroxyisobutyrate + NAD+ <=> (S)-Methylmalonate semialdehyde + NADH + H+ (R05066, EC 1.1.1.31). Catalysed by 3-hydroxyisobutyrate dehydrogenase: HY04AAS1_1335.
L-Valine <=> 3-Methyl-2-oxobutanoic acid. L-Valine + 2-Oxoglutarate <=> 3-Methyl-2-oxobutanoic acid + L-Glutamate (R01214, EC 2.6.1.42). Catalysed by branched-chain amino acid aminotransferase: HY04AAS1_1366.
L-Isoleucine <=> (S)-3-Methyl-2-oxopentanoic acid. L-Isoleucine + 2-Oxoglutarate <=> (S)-3-Methyl-2-oxopentanoic acid + L-Glutamate (R02199, EC 2.6.1.42). Catalysed by branched-chain amino acid aminotransferase: HY04AAS1_1366.
L-3-Aminoisobutanoate <=> (S)-Methylmalonate semialdehyde. L-3-Aminoisobutanoate + 2-Oxoglutarate <=> (S)-Methylmalonate semialdehyde + L-Glutamate (R04188, EC 2.6.1.22). Catalysed by 4-aminobutyrate aminotransferase / (S)-3-amino-2-methylpropionate transaminase / 5-aminovalerate transaminase: HY04AAS1_0033.
